Gut microbiome atlas model msp_0781: Phenylalanine metabolism
Organism: unclassified Christensenellaceae-Catabacteriaceae (metagenomic species pangenome msp_0781)
7 reactions.
The model file names no subsystems; reactions are grouped by the subsystem or pathway that their identifiers have in BiGG, VMH, KEGG or MetaCyc, so a group may be only a fragment of its pathway.

1. acetaldehyde:NAD+ oxidoreductase (CoA-acetylating) (rxn00171), EC 1.2.1.10
   NAD + CoA + Acetaldehyde => NADH + Acetyl-CoA + H+  (cytosol)

2. L-Phenylalanine:2-oxoglutarate aminotransferase (rxn00493), EC 2.6.1.1, 2.6.1.1, 2.6.1.9, 2.6.1.5, 2.6.1.57, 2.6.1.58, 2.6.1.9
   2-Oxoglutarate + L-Phenylalanine <=> L-Glutamate + Phenylpyruvate  (cytosol)

3. N-Benzoylglycine amidohydrolase (rxn01037), EC 3.5.1.32
   H2O + Hippurate <=> Glycine + Benzoate  (cytosol)

4. 2-phenylacetamide amidohydrolase (rxn01843), EC 3.5.1.4
   H2O + H+ + 2-Phenylacetamide <=> NH3 + PACT  (cytosol)

5. Phenylacetate:CoA ligase (rxn01842), EC 6.2.1.30
   ATP + CoA + PACT => PPi + AMP + Phenylacetyl-CoA  (cytosol)

6. 3-phenylpropanoate,NADH:oxygen oxidoreductase (2,3-hydroxylating) (rxn04597), EC 1.14.12.19, 1.14.12.-
   NADH + O2 + H+ + Phenylpropanoate => NAD + cis-3-(3-carboxyethyl)-3,5-cyclohexadiene-1,2-diol  (cytosol)

7. trans-Cinnamate,NADH:oxygen oxidoreductase (2,3-hydroxylating) (rxn04598), EC 1.14.12.19, 1.14.12.-
   NADH + O2 + H+ + (E)-Cinnamate => NAD + cis-3-(3-Carboxyethenyl)-3,5-cyclohexadiene-1,2-diol  (cytosol)